Retinol metabolism in Cettia cetti

Class: Cofactor metabolism. Proteins placed by automatic annotation (unreviewed entries).

Member: NADP-retinol dehydrogenase (EC 1.1.1.300). Genes: Rdh10 (CETCET_R11049, A0A7L3QCF8)
  all-trans-retinol + NADP(+) = all-trans-retinal + NADPH + H(+) [RHEA:25033]
